L-tryptophan biosynthesis in Legionella rubrilucens

Class: Amino-acid biosynthesis. Proteins placed by automatic annotation (unreviewed entries).

Sub-pathway: L-tryptophan from chorismate
Step 1 of 5: anthranilate synthase (EC 4.1.3.27). Genes: trpE (Lrub_0236, A0A0W0Y1X9)
  chorismate + L-glutamine = anthranilate + pyruvate + L-glutamate + H(+) [RHEA:21732]
Step 2 of 5: anthranilate phosphoribosyltransferase (EC 2.4.2.18). Genes: trpD (Lrub_1221, A0A0W0XWJ4)
  N-(5-phospho-beta-D-ribosyl)anthranilate + diphosphate = 5-phospho-alpha-D-ribose 1-diphosphate + anthranilate [RHEA:11768]
Step 3 of 5: phosphoribosylanthranilate isomerase (EC 5.3.1.24). Genes: trpF (Lrub_1336, A0A0W0XWM9)
  N-(5-phospho-beta-D-ribosyl)anthranilate = 1-(2-carboxyphenylamino)-1-deoxy-D-ribulose 5-phosphate [RHEA:21540]
Step 4 of 5: indole-3-glycerol-phosphate synthase (EC 4.1.1.48). Genes: trpC (Lrub_1220, A0A0W0XW59)
  1-(2-carboxyphenylamino)-1-deoxy-D-ribulose 5-phosphate + H(+) = (1S,2R)-1-C-(indol-3-yl)glycerol 3-phosphate + CO2 + H2O [RHEA:23476]
Step 5 of 5: tryptophan synthase (EC 4.2.1.20). Genes: trpA (Lrub_1338, A0A0W0XWB0), trpB (Lrub_1337, A0A0W0XWK3)
  (1S,2R)-1-C-(indol-3-yl)glycerol 3-phosphate + L-serine = D-glyceraldehyde 3-phosphate + L-tryptophan + H2O [RHEA:10532]
